Methylamine degradation in Pseudomonas vancouverensis

Class: One-carbon metabolism. Proteins placed by automatic annotation (unreviewed entries).

Other members. Genes: EIY72_26960 (A0A1H2NMM4), mauD (EIY72_26955, A0A1H2NNI3)
